MDP0000133485 targets (part 2 of 2)
Malus domestica, PlantRegMap

Method: promoter scan with the factor's binding motif, no further support

Genes with the motif in their promoter, continued:
MDP0000275415, MDP0000275608, MDP0000275613, MDP0000275713, MDP0000275765, MDP0000275804, MDP0000275840, MDP0000275857, MDP0000275899, MDP0000275949, MDP0000275997, MDP0000276026, MDP0000276120, MDP0000276327, MDP0000276411, MDP0000276749, MDP0000276802, MDP0000276970, MDP0000277055, MDP0000277093, MDP0000277095, MDP0000277099, MDP0000277383, MDP0000277640, MDP0000277710,
MDP0000277759, MDP0000277815, MDP0000277822, MDP0000277836, MDP0000277912, MDP0000278218, MDP0000278433, MDP0000278543, MDP0000278555, MDP0000278575, MDP0000278580, MDP0000278714, MDP0000278716, MDP0000278731, MDP0000278764, MDP0000278885, MDP0000278963, MDP0000279102, MDP0000279104, MDP0000279154, MDP0000279256, MDP0000279515, MDP0000279566, MDP0000279583, MDP0000279591,
MDP0000279619, MDP0000279807, MDP0000279862, MDP0000279926, MDP0000279943, MDP0000280036, MDP0000280160, MDP0000280508, MDP0000280551, MDP0000280591, MDP0000280717, MDP0000280855, MDP0000280877, MDP0000280901, MDP0000281231, MDP0000281232, MDP0000281296, MDP0000281355, MDP0000281427, MDP0000281449, MDP0000281451, MDP0000281481, MDP0000281672, MDP0000281698, MDP0000281786,
MDP0000281828, MDP0000281865, MDP0000281935, MDP0000282029, MDP0000282166, MDP0000282278, MDP0000282332, MDP0000282341, MDP0000282364, MDP0000282421, MDP0000282546, MDP0000282556, MDP0000282658, MDP0000282687, MDP0000282760, MDP0000282806, MDP0000282894, MDP0000282906, MDP0000282973, MDP0000283089, MDP0000283297, MDP0000283359, MDP0000283542, MDP0000283556, MDP0000283559,
MDP0000283684, MDP0000283732, MDP0000283804, MDP0000283985, MDP0000284049, MDP0000284187, MDP0000284211, MDP0000284215, MDP0000284257, MDP0000284624, MDP0000284750, MDP0000284812, MDP0000285147, MDP0000285242, MDP0000285285, MDP0000285587, MDP0000285617, MDP0000285729, MDP0000285775, MDP0000285880, MDP0000286077, MDP0000286271, MDP0000286321, MDP0000286411, MDP0000286448,
MDP0000286554, MDP0000286578, MDP0000286665, MDP0000286762, MDP0000286791, MDP0000286821, MDP0000286851, MDP0000286854, MDP0000286949, MDP0000286955, MDP0000286961, MDP0000287109, MDP0000287183, MDP0000287206, MDP0000287321, MDP0000287349, MDP0000287566, MDP0000287757, MDP0000287764, MDP0000287857, MDP0000288088, MDP0000288128, MDP0000288192, MDP0000288311, MDP0000288719,
MDP0000288897, MDP0000289008, MDP0000289026, MDP0000289042, MDP0000289043, MDP0000289061, MDP0000289324, MDP0000289424, MDP0000289554, MDP0000289843, MDP0000289950, MDP0000290119, MDP0000290200, MDP0000290272, MDP0000290378, MDP0000290380, MDP0000290457, MDP0000290496, MDP0000290663, MDP0000290884, MDP0000290935, MDP0000291035, MDP0000291164, MDP0000291205, MDP0000291264,
MDP0000291399, MDP0000291419, MDP0000291473, MDP0000291474, MDP0000291509, MDP0000291545, MDP0000291719, MDP0000291733, MDP0000291761, MDP0000291802, MDP0000291818, MDP0000291916, MDP0000292041, MDP0000292177, MDP0000292221, MDP0000292272, MDP0000292287, MDP0000292349, MDP0000292425, MDP0000292481, MDP0000292543, MDP0000292621, MDP0000292716, MDP0000292888, MDP0000292892,
MDP0000292917, MDP0000293001, MDP0000293019, MDP0000293097, MDP0000293156, MDP0000293203, MDP0000293272, MDP0000293456, MDP0000293582, MDP0000293749, MDP0000293806, MDP0000293856, MDP0000293898, MDP0000293923, MDP0000294096, MDP0000294124, MDP0000294127, MDP0000294329, MDP0000294359, MDP0000294395, MDP0000294428, MDP0000294430, MDP0000294563, MDP0000294594, MDP0000294759,
MDP0000294856, MDP0000295058, MDP0000295072, MDP0000295195, MDP0000295258, MDP0000295604, MDP0000295688, MDP0000295921, MDP0000295931, MDP0000295964, MDP0000296026, MDP0000296057, MDP0000296109, MDP0000296115, MDP0000296283, MDP0000296304, MDP0000296334, MDP0000296400, MDP0000296541, MDP0000296545, MDP0000296619, MDP0000296631, MDP0000296681, MDP0000296712, MDP0000296716,
MDP0000296737, MDP0000296907, MDP0000297011, MDP0000297073, MDP0000297105, MDP0000297154, MDP0000297283, MDP0000297448, MDP0000297478, MDP0000297586, MDP0000297803, MDP0000297957, MDP0000298074, MDP0000298108, MDP0000298110, MDP0000298156, MDP0000298165, MDP0000298240, MDP0000298244, MDP0000298510, MDP0000298711, MDP0000298748, MDP0000298778, MDP0000298990, MDP0000299118,
MDP0000299243, MDP0000299245, MDP0000299357, MDP0000299445, MDP0000299465, MDP0000299568, MDP0000299669, MDP0000299680, MDP0000299780, MDP0000299795, MDP0000299826, MDP0000299828, MDP0000299946, MDP0000299980, MDP0000300100, MDP0000300101, MDP0000300125, MDP0000300149, MDP0000300361, MDP0000300363, MDP0000300397, MDP0000300491, MDP0000300492, MDP0000300658, MDP0000300667,
MDP0000300726, MDP0000300751, MDP0000300930, MDP0000300938, MDP0000300940, MDP0000300955, MDP0000301135, MDP0000301139, MDP0000301199, MDP0000301262, MDP0000301405, MDP0000301516, MDP0000301533, MDP0000301638, MDP0000301893, MDP0000301909, MDP0000301913, MDP0000301925, MDP0000301987, MDP0000302105, MDP0000302114, MDP0000302120, MDP0000302151, MDP0000302286, MDP0000302389,
MDP0000302397, MDP0000302461, MDP0000302701, MDP0000302761, MDP0000302836, MDP0000302858, MDP0000303054, MDP0000303078, MDP0000303241, MDP0000303249, MDP0000303254, MDP0000303431, MDP0000303579, MDP0000303619, MDP0000303666, MDP0000303971, MDP0000304061, MDP0000304216, MDP0000304348, MDP0000304374, MDP0000304468, MDP0000304469, MDP0000304491, MDP0000304527, MDP0000304632,
MDP0000304723, MDP0000304771, MDP0000304843, MDP0000305034, MDP0000305218, MDP0000305352, MDP0000305441, MDP0000305676, MDP0000305732, MDP0000305793, MDP0000305859, MDP0000305907, MDP0000306185, MDP0000306344, MDP0000306392, MDP0000306619, MDP0000306640, MDP0000306656, MDP0000306669, MDP0000306684, MDP0000306712, MDP0000306801, MDP0000306867, MDP0000306931, MDP0000306980,
MDP0000307134, MDP0000307187, MDP0000307242, MDP0000307339, MDP0000307451, MDP0000307567, MDP0000307691, MDP0000307703, MDP0000307833, MDP0000307957, MDP0000307975, MDP0000308048, MDP0000308069, MDP0000308165, MDP0000308194, MDP0000308219, MDP0000308222, MDP0000308284, MDP0000308373, MDP0000308938, MDP0000309164, MDP0000309381, MDP0000309412, MDP0000309544, MDP0000309673,
MDP0000309677, MDP0000309772, MDP0000309776, MDP0000309976, MDP0000309999, MDP0000310430, MDP0000310475, MDP0000310542, MDP0000310615, MDP0000310700, MDP0000311043, MDP0000311067, MDP0000311255, MDP0000311284, MDP0000311320, MDP0000311330, MDP0000311341, MDP0000311435, MDP0000311594, MDP0000311632, MDP0000311698, MDP0000311711, MDP0000311760, MDP0000311793, MDP0000311911,
MDP0000311964, MDP0000312016, MDP0000312246, MDP0000312297, MDP0000312366, MDP0000312492, MDP0000312563, MDP0000312564, MDP0000312590, MDP0000312613, MDP0000312626, MDP0000312748, MDP0000312875, MDP0000312973, MDP0000312991, MDP0000313042, MDP0000313066, MDP0000313171, MDP0000313224, MDP0000313248, MDP0000313267, MDP0000313362, MDP0000313439, MDP0000313526, MDP0000313559,
MDP0000313704, MDP0000313727, MDP0000313744, MDP0000313757, MDP0000313787, MDP0000313843, MDP0000313925, MDP0000313984, MDP0000314074, MDP0000314303, MDP0000314369, MDP0000314575, MDP0000314776, MDP0000314811, MDP0000314866, MDP0000314950, MDP0000315078, MDP0000315172, MDP0000315176, MDP0000315197, MDP0000315206, MDP0000315214, MDP0000315335, MDP0000315361, MDP0000315417,
MDP0000315705, MDP0000315706, MDP0000315743, MDP0000316000, MDP0000316002, MDP0000316017, MDP0000316085, MDP0000316281, MDP0000316345, MDP0000316379, MDP0000316383, MDP0000316397, MDP0000316490, MDP0000316513, MDP0000317007, MDP0000317074, MDP0000317078, MDP0000317400, MDP0000317444, MDP0000317464, MDP0000317594, MDP0000317667, MDP0000317977, MDP0000318252, MDP0000318497,
MDP0000318809, MDP0000318876, MDP0000318891, MDP0000318900, MDP0000319107, MDP0000319119, MDP0000319154, MDP0000319175, MDP0000319295, MDP0000319396, MDP0000319404, MDP0000319412, MDP0000319433, MDP0000319434, MDP0000319457, MDP0000319486, MDP0000319618, MDP0000319669, MDP0000319684, MDP0000319753, MDP0000319763, MDP0000319776, MDP0000319854, MDP0000319897, MDP0000319920,
MDP0000319960, MDP0000320033, MDP0000320123, MDP0000320196, MDP0000320212, MDP0000320213, MDP0000320321, MDP0000320323, MDP0000320356, MDP0000320408, MDP0000320418, MDP0000320467, MDP0000320489, MDP0000320511, MDP0000320551, MDP0000320612, MDP0000320671, MDP0000320684, MDP0000320707, MDP0000320714, MDP0000320719, MDP0000320797, MDP0000321031, MDP0000321036, MDP0000321075,
MDP0000321091, MDP0000321191, MDP0000321200, MDP0000321202, MDP0000321249, MDP0000321308, MDP0000321341, MDP0000321374, MDP0000321404, MDP0000321493, MDP0000321577, MDP0000321763, MDP0000321770, MDP0000321771, MDP0000321774, MDP0000321938, MDP0000321945, MDP0000321984, MDP0000322058, MDP0000322173, MDP0000322202, MDP0000322240, MDP0000322264, MDP0000322329, MDP0000322466,
MDP0000322504, MDP0000322511, MDP0000322619, MDP0000322658, MDP0000323095, MDP0000323106, MDP0000323291, MDP0000323330, MDP0000323356, MDP0000323425, MDP0000323668, MDP0000324175, MDP0000324381, MDP0000325082, MDP0000325334, MDP0000325672, MDP0000325723, MDP0000325746, MDP0000326727, MDP0000328195, MDP0000329192, MDP0000329846, MDP0000330032, MDP0000330033, MDP0000330296,
MDP0000330429, MDP0000331172, MDP0000331380, MDP0000331764, MDP0000333140, MDP0000333167, MDP0000333266, MDP0000333421, MDP0000333494, MDP0000333744, MDP0000334305, MDP0000334381, MDP0000334473, MDP0000334474, MDP0000335132, MDP0000335952, MDP0000336599, MDP0000336843, MDP0000336864, MDP0000336867, MDP0000336888, MDP0000337690, MDP0000338770, MDP0000338846, MDP0000339274,
MDP0000339332, MDP0000339689, MDP0000339717, MDP0000340176, MDP0000340565, MDP0000340624, MDP0000340776, MDP0000341021, MDP0000341357, MDP0000341784, MDP0000341930, MDP0000342451, MDP0000342589, MDP0000342671, MDP0000342721, MDP0000343239, MDP0000343460, MDP0000343645, MDP0000343648, MDP0000343864, MDP0000344348, MDP0000345605, MDP0000345985, MDP0000346031, MDP0000346172,
MDP0000346219, MDP0000346532, MDP0000346808, MDP0000347125, MDP0000347332, MDP0000348003, MDP0000348923, MDP0000349101, MDP0000349437, MDP0000349684, MDP0000350229, MDP0000350902, MDP0000351024, MDP0000351322, MDP0000351362, MDP0000351627, MDP0000351918, MDP0000352025, MDP0000352877, MDP0000353547, MDP0000353766, MDP0000353767, MDP0000353778, MDP0000354047, MDP0000354559,
MDP0000354635, MDP0000354666, MDP0000354792, MDP0000355128, MDP0000355410, MDP0000355657, MDP0000356032, MDP0000356203, MDP0000356970, MDP0000357718, MDP0000357921, MDP0000358364, MDP0000358416, MDP0000359005, MDP0000359486, MDP0000360830, MDP0000361347, MDP0000361550, MDP0000361947, MDP0000362891, MDP0000363200, MDP0000363904, MDP0000364205, MDP0000364206, MDP0000364397,
MDP0000365467, MDP0000365663, MDP0000367740, MDP0000368098, MDP0000368225, MDP0000369361, MDP0000369910, MDP0000370271, MDP0000370611, MDP0000370612, MDP0000372527, MDP0000373103, MDP0000373126, MDP0000373848, MDP0000374881, MDP0000375160, MDP0000375384, MDP0000376600, MDP0000376664, MDP0000376827, MDP0000376952, MDP0000377084, MDP0000377105, MDP0000377232, MDP0000378930,
MDP0000378945, MDP0000379524, MDP0000379813, MDP0000380269, MDP0000383765, MDP0000384285, MDP0000385140, MDP0000385176, MDP0000385350, MDP0000385481, MDP0000386726, MDP0000387483, MDP0000389147, MDP0000389902, MDP0000390650, MDP0000392194, MDP0000392251, MDP0000392540, MDP0000394527, MDP0000394528, MDP0000394728, MDP0000395867, MDP0000396030, MDP0000396627, MDP0000396778,
MDP0000397164, MDP0000397367, MDP0000397638, MDP0000398446, MDP0000398623, MDP0000398639, MDP0000398757, MDP0000399495, MDP0000399562, MDP0000400108, MDP0000400371, MDP0000401001, MDP0000401219, MDP0000402429, MDP0000402781, MDP0000402954, MDP0000403091, MDP0000403124, MDP0000403994, MDP0000406020, MDP0000406536, MDP0000407301, MDP0000408297, MDP0000408509, MDP0000408787,
MDP0000409061, MDP0000410119, MDP0000410218, MDP0000410663, MDP0000411586, MDP0000412469, MDP0000413406, MDP0000413760, MDP0000413974, MDP0000413999, MDP0000414895, MDP0000415407, MDP0000415733, MDP0000415972, MDP0000416120, MDP0000417686, MDP0000418193, MDP0000418263, MDP0000418416, MDP0000419045, MDP0000419660, MDP0000419945, MDP0000420172, MDP0000420267, MDP0000420268,
MDP0000420392, MDP0000421679, MDP0000421959, MDP0000422409, MDP0000422652, MDP0000423329, MDP0000423722, MDP0000424218, MDP0000424620, MDP0000425394, MDP0000425942, MDP0000425955, MDP0000426097, MDP0000427071, MDP0000427707, MDP0000428602, MDP0000429215, MDP0000430527, MDP0000430814, MDP0000430897, MDP0000431203, MDP0000431239, MDP0000431306, MDP0000431602, MDP0000434333,
MDP0000434391, MDP0000434539, MDP0000435007, MDP0000436064, MDP0000437664, MDP0000437676, MDP0000438728, MDP0000438931, MDP0000439245, MDP0000439248, MDP0000440599, MDP0000441454, MDP0000441758, MDP0000443824, MDP0000445589, MDP0000445821, MDP0000446336, MDP0000446400, MDP0000447157, MDP0000448299, MDP0000448621, MDP0000448896, MDP0000449309, MDP0000449345, MDP0000449758,
MDP0000450601, MDP0000451038, MDP0000451696, MDP0000451740, MDP0000452572, MDP0000453000, MDP0000453207, MDP0000453272, MDP0000454719, MDP0000456821, MDP0000457057, MDP0000457070, MDP0000457509, MDP0000458331, MDP0000459378, MDP0000460020, MDP0000460288, MDP0000460309, MDP0000460433, MDP0000461299, MDP0000461300, MDP0000461431, MDP0000462149, MDP0000462161, MDP0000462686,
MDP0000462801, MDP0000462880, MDP0000462997, MDP0000463259, MDP0000463307, MDP0000463489, MDP0000464755, MDP0000464941, MDP0000464944, MDP0000466386, MDP0000467241, MDP0000467244, MDP0000468887, MDP0000469533, MDP0000470064, MDP0000470095, MDP0000471520, MDP0000474481, MDP0000474628, MDP0000474771, MDP0000475939, MDP0000476097, MDP0000477371, MDP0000477774, MDP0000478139,
MDP0000478245, MDP0000478512, MDP0000479186, MDP0000479549, MDP0000479961, MDP0000482287, MDP0000483271, MDP0000484325, MDP0000484742, MDP0000485866, MDP0000486046, MDP0000486156, MDP0000486576, MDP0000486589, MDP0000487296, MDP0000488101, MDP0000488713, MDP0000489978, MDP0000490200, MDP0000492501, MDP0000493215, MDP0000493644, MDP0000493881, MDP0000495754, MDP0000495793,
MDP0000495887, MDP0000497521, MDP0000497724, MDP0000499050, MDP0000499187, MDP0000499282, MDP0000499658, MDP0000500732, MDP0000501204, MDP0000501226, MDP0000501238, MDP0000501447, MDP0000501474, MDP0000501526, MDP0000505066, MDP0000505168, MDP0000505282, MDP0000505331, MDP0000505386, MDP0000505481, MDP0000505483, MDP0000506408, MDP0000506720, MDP0000507001, MDP0000508614,
MDP0000508747, MDP0000508809, MDP0000508991, MDP0000509120, MDP0000509190, MDP0000509428, MDP0000510890, MDP0000511379, MDP0000511968, MDP0000513437, MDP0000514035, MDP0000514445, MDP0000514812, MDP0000515017, MDP0000515865, MDP0000516194, MDP0000516358, MDP0000516991, MDP0000518347, MDP0000519168, MDP0000519214, MDP0000520421, MDP0000520489, MDP0000520536, MDP0000520696,
MDP0000520923, MDP0000521416, MDP0000521876, MDP0000522860, MDP0000522996, MDP0000523959, MDP0000524262, MDP0000524677, MDP0000525527, MDP0000525980, MDP0000527667, MDP0000528470, MDP0000528775, MDP0000530789, MDP0000532338, MDP0000532342, MDP0000532878, MDP0000533332, MDP0000534490, MDP0000534564, MDP0000534942, MDP0000535805, MDP0000535983, MDP0000536797, MDP0000537022,
MDP0000537425, MDP0000538720, MDP0000538912, MDP0000539565, MDP0000539579, MDP0000540243, MDP0000541168, MDP0000541757, MDP0000541805, MDP0000542297, MDP0000542367, MDP0000542539, MDP0000543445, MDP0000543592, MDP0000543696, MDP0000543788, MDP0000543964, MDP0000544795, MDP0000545129, MDP0000545219, MDP0000545581, MDP0000546454, MDP0000547261, MDP0000547266, MDP0000547836,
MDP0000548065, MDP0000548529, MDP0000548560, MDP0000549056, MDP0000549101, MDP0000549344, MDP0000551496, MDP0000551921, MDP0000552995, MDP0000553864, MDP0000553908, MDP0000555175, MDP0000555376, MDP0000555484, MDP0000556214, MDP0000556230, MDP0000556306, MDP0000556407, MDP0000556427, MDP0000557377, MDP0000557431, MDP0000559265, MDP0000560970, MDP0000561057, MDP0000561875,
MDP0000562257, MDP0000563591, MDP0000563698, MDP0000565195, MDP0000565336, MDP0000565693, MDP0000566450, MDP0000566593, MDP0000566690, MDP0000567073, MDP0000567118, MDP0000568274, MDP0000568623, MDP0000568928, MDP0000569492, MDP0000570235, MDP0000570859, MDP0000571121, MDP0000571638, MDP0000571945, MDP0000571954, MDP0000572781, MDP0000572827, MDP0000573178, MDP0000573228,
MDP0000573665, MDP0000573752, MDP0000574459, MDP0000575170, MDP0000577455, MDP0000578218, MDP0000580570, MDP0000580803, MDP0000581116, MDP0000581549, MDP0000581661, MDP0000581817, MDP0000581822, MDP0000581831, MDP0000582958, MDP0000583305, MDP0000584172, MDP0000584432, MDP0000585014, MDP0000585340, MDP0000585860, MDP0000586415, MDP0000587638, MDP0000588168, MDP0000588595,
MDP0000589403, MDP0000589864, MDP0000592047, MDP0000593790, MDP0000593991, MDP0000594042, MDP0000594639, MDP0000594906, MDP0000594960, MDP0000595295, MDP0000595966, MDP0000596598, MDP0000596988, MDP0000597190, MDP0000597821, MDP0000598183, MDP0000599603, MDP0000599845, MDP0000601705, MDP0000604702, MDP0000605712, MDP0000605825, MDP0000606008, MDP0000606482, MDP0000606495,
MDP0000606998, MDP0000607436, MDP0000607841, MDP0000607972, MDP0000608203, MDP0000608278, MDP0000608501, MDP0000608720, MDP0000608985, MDP0000609019, MDP0000609021, MDP0000609820, MDP0000611897, MDP0000612264, MDP0000612909, MDP0000614064, MDP0000614959, MDP0000615281, MDP0000615684, MDP0000616396, MDP0000617021, MDP0000617417, MDP0000617887, MDP0000617984, MDP0000618921,
MDP0000619436, MDP0000619501, MDP0000619897, MDP0000620245, MDP0000620422, MDP0000620549, MDP0000621193, MDP0000621365, MDP0000621545, MDP0000621947, MDP0000622600, MDP0000623220, MDP0000623346, MDP0000623632, MDP0000624583, MDP0000624979, MDP0000625181, MDP0000625647, MDP0000625989, MDP0000626334, MDP0000627599, MDP0000628052, MDP0000628105, MDP0000628330, MDP0000628484,
MDP0000628717, MDP0000628931, MDP0000629768, MDP0000631128, MDP0000632173, MDP0000633462, MDP0000633537, MDP0000633931, MDP0000635945, MDP0000636085, MDP0000636177, MDP0000636632, MDP0000638244, MDP0000638375, MDP0000639006, MDP0000640726, MDP0000643216, MDP0000643281, MDP0000643287, MDP0000643415, MDP0000647267, MDP0000648250, MDP0000649673, MDP0000649759, MDP0000650389,
MDP0000650487, MDP0000650576, MDP0000651617, MDP0000652004, MDP0000652722, MDP0000653125, MDP0000653525, MDP0000653526, MDP0000653678, MDP0000653877, MDP0000654951, MDP0000655330, MDP0000655892, MDP0000656101, MDP0000656330, MDP0000656663, MDP0000657082, MDP0000657423, MDP0000658449, MDP0000658649, MDP0000659459, MDP0000659511, MDP0000659978, MDP0000660290, MDP0000660702,
MDP0000661138, MDP0000661395, MDP0000661831, MDP0000661908, MDP0000662097, MDP0000663480, MDP0000663500, MDP0000663501, MDP0000663723, MDP0000663772, MDP0000665457, MDP0000666211, MDP0000666604, MDP0000667377, MDP0000667895, MDP0000668129, MDP0000668135, MDP0000668419, MDP0000669809, MDP0000670832, MDP0000670900, MDP0000671726, MDP0000672486, MDP0000672760, MDP0000673491,
MDP0000673779, MDP0000674514, MDP0000675875, MDP0000676131, MDP0000676750, MDP0000676985, MDP0000677023, MDP0000677411, MDP0000677634, MDP0000678218, MDP0000678361, MDP0000679280, MDP0000679625, MDP0000679635, MDP0000679993, MDP0000680057, MDP0000680417, MDP0000680536, MDP0000680699, MDP0000680893, MDP0000681158, MDP0000682282, MDP0000682858, MDP0000682992, MDP0000683044,
MDP0000683492, MDP0000683913, MDP0000684831, MDP0000685835, MDP0000686137, MDP0000686221, MDP0000686454, MDP0000686485, MDP0000686503, MDP0000687016, MDP0000687034, MDP0000687154, MDP0000687155, MDP0000687362, MDP0000687363, MDP0000687839, MDP0000688415, MDP0000688572, MDP0000688643, MDP0000688928, MDP0000689012, MDP0000689049, MDP0000690358, MDP0000690931, MDP0000690979,
MDP0000692464, MDP0000692632, MDP0000694227, MDP0000694848, MDP0000695359, MDP0000695365, MDP0000696952, MDP0000697140, MDP0000697407, MDP0000697468, MDP0000699630, MDP0000701272, MDP0000702799, MDP0000703143, MDP0000703247, MDP0000703640, MDP0000704111, MDP0000704996, MDP0000705325, MDP0000707092, MDP0000707539, MDP0000707914, MDP0000708034, MDP0000708692, MDP0000708928,
MDP0000710436, MDP0000710522, MDP0000711904, MDP0000712699, MDP0000712707, MDP0000713045, MDP0000713403, MDP0000714548, MDP0000714571, MDP0000714762, MDP0000715138, MDP0000715239, MDP0000715244, MDP0000715815, MDP0000715817, MDP0000717000, MDP0000717305, MDP0000718790, MDP0000719275, MDP0000719559, MDP0000719875, MDP0000720270, MDP0000722863, MDP0000722905, MDP0000723614,
MDP0000725449, MDP0000726012, MDP0000726295, MDP0000728006, MDP0000728095, MDP0000728219, MDP0000729348, MDP0000729522, MDP0000732207, MDP0000733033, MDP0000736035, MDP0000736992, MDP0000736994, MDP0000738303, MDP0000739149, MDP0000740144, MDP0000740353, MDP0000740648, MDP0000742278, MDP0000742797, MDP0000743866, MDP0000744216, MDP0000744586, MDP0000744614, MDP0000744772,
MDP0000744832, MDP0000744833, MDP0000745322, MDP0000745473, MDP0000746184, MDP0000746621, MDP0000747140, MDP0000747225, MDP0000749281, MDP0000750612, MDP0000752720, MDP0000753637, MDP0000753675, MDP0000754267, MDP0000754275, MDP0000754445, MDP0000755036, MDP0000755351, MDP0000755364, MDP0000756341, MDP0000756650, MDP0000758868, MDP0000758919, MDP0000759010, MDP0000761145,
MDP0000761794, MDP0000762034, MDP0000762736, MDP0000762971, MDP0000764157, MDP0000766591, MDP0000767171, MDP0000767216, MDP0000767560, MDP0000767733, MDP0000767961, MDP0000768132, MDP0000768176, MDP0000768370, MDP0000768644, MDP0000768772, MDP0000768891, MDP0000769617, MDP0000770037, MDP0000770061, MDP0000770089, MDP0000770156, MDP0000770666, MDP0000770759, MDP0000770775,
MDP0000770872, MDP0000771573, MDP0000771727, MDP0000773021, MDP0000773166, MDP0000773491, MDP0000773502, MDP0000773976, MDP0000774756, MDP0000775970, MDP0000777702, MDP0000779773, MDP0000779795, MDP0000780353, MDP0000780773, MDP0000781028, MDP0000781200, MDP0000781460, MDP0000781859, MDP0000782166, MDP0000782892, MDP0000784121, MDP0000785391, MDP0000785413, MDP0000785513,
MDP0000786166, MDP0000786620, MDP0000787720, MDP0000787766, MDP0000788631, MDP0000789056, MDP0000789845, MDP0000789873, MDP0000790263, MDP0000791215, MDP0000791267, MDP0000792088, MDP0000792536, MDP0000793302, MDP0000794077, MDP0000794936, MDP0000795091, MDP0000795160, MDP0000795431, MDP0000795573, MDP0000795580, MDP0000795863, MDP0000797220, MDP0000797241, MDP0000797451,
MDP0000798169, MDP0000798198, MDP0000799518, MDP0000799619, MDP0000800654, MDP0000801378, MDP0000801478, MDP0000801537, MDP0000801571, MDP0000801765, MDP0000802300, MDP0000803267, MDP0000803726, MDP0000804883, MDP0000804895, MDP0000804970, MDP0000805547, MDP0000805749, MDP0000805790, MDP0000805832, MDP0000806021, MDP0000807011, MDP0000807055, MDP0000807403, MDP0000807780,
MDP0000807796, MDP0000808281, MDP0000810744, MDP0000810896, MDP0000811981, MDP0000813278, MDP0000813995, MDP0000815376, MDP0000817710, MDP0000818374, MDP0000818940, MDP0000819132, MDP0000819543, MDP0000820273, MDP0000820365, MDP0000820780, MDP0000821125, MDP0000821699, MDP0000821787, MDP0000822226, MDP0000822395, MDP0000822541, MDP0000822558, MDP0000822841, MDP0000822936,
MDP0000822959, MDP0000823602, MDP0000823925, MDP0000823956, MDP0000824664, MDP0000824892, MDP0000824961, MDP0000825188, MDP0000825285, MDP0000825287, MDP0000825385, MDP0000825978, MDP0000826005, MDP0000826995, MDP0000827008, MDP0000827400, MDP0000827624, MDP0000827637, MDP0000828610, MDP0000829242, MDP0000829503, MDP0000830099, MDP0000830555, MDP0000830613, MDP0000830882,
MDP0000831501, MDP0000831931, MDP0000832347, MDP0000833326, MDP0000834632, MDP0000836141, MDP0000836363, MDP0000836370, MDP0000836784, MDP0000837375, MDP0000837997, MDP0000838746, MDP0000839414, MDP0000839822, MDP0000839889, MDP0000839921, MDP0000840014, MDP0000841134, MDP0000841913, MDP0000842545, MDP0000842985, MDP0000843033, MDP0000843744, MDP0000844994, MDP0000846070,
MDP0000846147, MDP0000847124, MDP0000847546, MDP0000848905, MDP0000849106, MDP0000849696, MDP0000850015, MDP0000850802, MDP0000850984, MDP0000851102, MDP0000851479, MDP0000851580, MDP0000851695, MDP0000851964, MDP0000852747, MDP0000853535, MDP0000853654, MDP0000854541, MDP0000854639, MDP0000854831, MDP0000854949, MDP0000855106, MDP0000855442, MDP0000856032, MDP0000856185,
MDP0000856242, MDP0000856348, MDP0000856834, MDP0000858452, MDP0000859019, MDP0000859609, MDP0000859983, MDP0000861937, MDP0000862091, MDP0000862372, MDP0000862491, MDP0000862532, MDP0000862557, MDP0000863900, MDP0000864349, MDP0000864452, MDP0000864511, MDP0000864575, MDP0000864669, MDP0000864705, MDP0000865313, MDP0000865687, MDP0000865896, MDP0000866489, MDP0000866499,
MDP0000867016, MDP0000867772, MDP0000868044, MDP0000868419, MDP0000868562, MDP0000869624, MDP0000870406, MDP0000870778, MDP0000870821, MDP0000871689, MDP0000871896, MDP0000872139, MDP0000872167, MDP0000872301, MDP0000875481, MDP0000875783, MDP0000875973, MDP0000876791, MDP0000877764, MDP0000878300, MDP0000878409, MDP0000879781, MDP0000880252, MDP0000880912, MDP0000881238,
MDP0000881293, MDP0000881763, MDP0000881805, MDP0000881951, MDP0000882029, MDP0000883162, MDP0000883813, MDP0000884053, MDP0000884150, MDP0000884780, MDP0000884993, MDP0000885435, MDP0000887768, MDP0000888429, MDP0000889223, MDP0000889406, MDP0000889721, MDP0000889776, MDP0000891103, MDP0000891417, MDP0000891902, MDP0000892557, MDP0000895151, MDP0000895313, MDP0000895339,
MDP0000897125, MDP0000897968, MDP0000898442, MDP0000898896, MDP0000899726, MDP0000899916, MDP0000900326, MDP0000902285, MDP0000902360, MDP0000903197, MDP0000903338, MDP0000904290, MDP0000905049, MDP0000905253, MDP0000905763, MDP0000906077, MDP0000907447, MDP0000907752, MDP0000908448, MDP0000909614, MDP0000909922, MDP0000909996, MDP0000910706, MDP0000911918, MDP0000912127,
MDP0000912733, MDP0000913030, MDP0000913332, MDP0000914598, MDP0000915041, MDP0000915138, MDP0000915307, MDP0000915623, MDP0000915989, MDP0000916573, MDP0000917312, MDP0000917798, MDP0000918514, MDP0000920009, MDP0000920434, MDP0000922388, MDP0000922723, MDP0000923289, MDP0000924199, MDP0000924219, MDP0000925279, MDP0000925483, MDP0000925984, MDP0000927246, MDP0000927973,
MDP0000928127, MDP0000928679, MDP0000929304, MDP0000929496, MDP0000930526, MDP0000930575, MDP0000930760, MDP0000931034, MDP0000931380, MDP0000933141, MDP0000935671, MDP0000939108, MDP0000940028, MDP0000940061, MDP0000940395, MDP0000940496, MDP0000941113, MDP0000941459, MDP0000941598, MDP0000942775, MDP0000942905, MDP0000943094, MDP0000943585, MDP0000945293, MDP0000945492,
MDP0000945608, MDP0000945767, MDP0000946378, MDP0000947249, MDP0000947641, MDP0000947647, MDP0000947744, MDP0000948530, MDP0000948645, MDP0000949486, MDP0000949917, MDP0000950691, MDP0000951568, MDP0000951638, MDP0000951848
